Reactions with no subsystem in Acidovorax delafieldii CCH4 A2
Subsystem of EMBL GEMs Acidovorax delafieldii CCH4 A2, a genome-scale metabolic model of Acidovorax delafieldii CCH4 A2. It holds 22 reactions and 14 genes.

reaction | equation | compartment | EC | gene rule | PMID
ASR2: Arsenate reductase (thioredoxin) | Arsenate + Reduced thioredoxin => Arsenite + H2O + Oxidized thioredoxin | cytosol | 1.20.4.4 | WP_060977764.1 | -
ECOAH5_2: 3 hydroxyacyl CoA dehydratase  3 hydroxydodecanoyl CoA | (S)-3-Hydroxydodecanoyl-CoA <=> H2O + Trans Dodec 2 enoyl CoA | cytosol | - | WP_060977546.1 or WP_060980275.1 | -
FLDO: NAD(P)H-flavin oxidoreductase | Reduced FMN + NADP+ => FMN + H+ + NADPH | cytosol | 1.5.1.39 | WP_060978164.1 | -
GRXR: Glutaredoxin reductase | Glutaredoxin (oxidized) + 2 Reduced glutathione => Glutaredoxin (reduced) + Oxidized glutathione | cytosol | 1.8.4.2 | WP_060977175.1 or WP_060979830.1 | -
SCYSSL_1: SCYSSL | 2 Reduced glutathione + S-Sulfo-L-cysteine <=> L-Cysteine + Oxidized glutathione + H+ + Sulfite | cytosol | - | - | -
Growth: Biomass reaction | 0.000215957 10-Formyltetrahydrofolate + 0.497466 L-Alanine + 0.000215957 S-Adenosyl-L-methionine + 0.286451 L-Arginine + 0.233442 L-Asparagine + 0.233442 L-Aspartate + 52.4155 ATP + 0.00504062 Calcium + 0.00504062 Chloride + 0.000557809 CoA + 9.68419e-05 Co2+ + 0.129292 CTP + 0.000686609 Cu2+ + 0.0886878 L-Cysteine + 0.0253397 DATP + 0.0261638 DCTP + 0.0261638 DGTP + 0.0253397 DTTP + 0.000215957 FAD + 0.00650293 Fe2+ + 0.00756142 Fe3+ + 0.254849 L-Glutamine + 0.254849 L-Glutamate + 0.59329 Glycine + 0.208303 GTP + 47.0666 H2O + 0.0917461 L-Histidine + 0.281354 L-Isoleucine + 0.189029 Potassium + 0.436303 L-Leucine + 0.332324 L-Lysine + 0.148832 L-Methionine + 0.00840103 Magnesium + 0.000215957 5,10-Methylenetetrahydrofolate + 0.000669178 Mn2+ + 9.68419e-05 Menaquinol 8 + 0.00177318 NAD+ + 0.000432883 NADP+ + 0.179414 L-Phenylalanine + 0.214074 L-Proline + 0.000215957 Pyridoxal 5'-phosphate + 0.000215957 Riboflavin + 0.208977 L-Serine + 0.004201 Sulfate + 0.000215957 5,6,7,8-Tetrahydrofolate + 0.000215957 Thiamine diphosphate + 0.245675 L-Threonine + 0.0550478 L-Tryptophan + 0.133541 L-Tyrosine + 0.0968419 Undecaprenyl-diphospho-N-acetylmuramoyl-(N-acetylglucosamine)-L-ala-D-glu-meso-2,6-diaminopimeloyl-D-ala-D-ala + 0.139553 UTP + 0.409798 L-Valine + 0.000330231 Zinc => 52.2462 ADP + 52.2462 H+ + 52.242 Phosphate + 0.749462 Diphosphate | cytosol | - | - | -
HACD1_2: 3 hydroxyacyl CoA dehydrogenase  acetoacetyl CoA | Acetoacetyl-CoA + H+ + NADH <=> NAD+ + S 3 Hydroxybutyryl CoA | cytosol | - | WP_060980095.1 | -
ECOAH1_2: 3 hydroxyacyl CoA dehydratase  3 hydroxybutanoyl CoA | S 3 Hydroxybutyryl CoA <=> Crotonoyl-CoA + H2O | cytosol | - | WP_060977546.1 or WP_060980275.1 | -
HHDDI_1: 2-hydroxyhepta-2,4-diene-1,7-dioate isomerase | 2-Hydroxyhepta-2-4-dienedioate <=> 2-Oxohept-3-ene-1,7-dioate | cytosol | - | - | -
ICH: IMP cyclohydrolase | 5-Formamido-1-(5-phospho-D-ribosyl)imidazole-4-carboxamide => H2O + IMP | cytosol | 3.5.4.10 | WP_060980339.1 | -
KAT2: 3-ketoacyl-CoA thiolase | 3-Oxohexanoyl-CoA + CoA => Acetyl-CoA + Butanoyl-CoA | cytosol | 2.3.1.9 | WP_060979658.1 or WP_060980295.1 | -
HMGCOASi: Hydroxymethylglutaryl CoA synthase (ir) | Acetoacetyl-CoA + Acetyl-CoA + H2O => CoA + H+ + Hydroxymethylglutaryl CoA | cytosol | 2.3.3.10 | - | -
KAT3: 3-ketoacyl-CoA thiolase | 3-Oxooctanoyl-CoA + CoA => Acetyl-CoA + Hexanoyl-CoA (n-C6:0CoA) | cytosol | 2.3.1.9 | WP_060979658.1 | -
KAT4: 3-ketoacyl-CoA thiolase | 3-Oxodecanoyl-CoA + CoA => Acetyl-CoA + Octanoyl-CoA (n-C8:0CoA) | cytosol | 2.3.1.9 | WP_060979658.1 | -
KAT5: 3-ketoacyl-CoA thiolase | 3-Oxododecanoyl-CoA + CoA => Acetyl-CoA + Decanoyl-CoA (n-C10:0CoA) | cytosol | 2.3.1.9 | WP_060979658.1 | -
KAT6: 3-ketoacyl-CoA thiolase | 3-Oxotetradecanoyl-CoA + CoA => Acetyl-CoA + Dodecanoyl-CoA (n-C12:0CoA) | cytosol | 2.3.1.9 | WP_060979658.1 | -
KAT7: 3-ketoacyl-CoA thiolase | 3-Oxohexadecanoyl-CoA + CoA => Acetyl-CoA + Tetradecanoyl-CoA (n-C14:0CoA) | cytosol | 2.3.1.9 | WP_060979658.1 | -
KDOCT | CTP + 3-Deoxy-D-manno-2-octulosonate => CMP-3-deoxy-D-manno-octulosonate + Diphosphate | cytosol | 2.7.7.38 | - | -
PGAMTi: Phosphoglucosamine mutase | D-Glucosamine 6-phosphate => D-Glucosamine 1-phosphate | cytosol | 5.4.2.10 | WP_060977723.1 | -
PGK_1: Phosphoglycerate kinase | 3-Phospho-D-glyceroyl phosphate + ADP <=> 3-Phospho-D-glycerate + ATP | cytosol | - | WP_060979701.1 | -
SDPTAi: Succinyldiaminopimelate transaminase | L-Glutamate + N-Succinyl-2-L-amino-6-oxoheptanedioate => 2-Oxoglutarate + N-Succinyl-LL-2,6-diaminoheptanedioate | cytosol | 2.6.1.17 | WP_060979591.1 | -
XYLI2i: Xylose isomerase | D-Fructose => D-Glucose | cytosol | 5.3.1.5 | WP_060979272.1 | -

Genes: WP_060977764.1, WP_060977546.1, WP_060980275.1, WP_060978164.1, WP_060977175.1, WP_060979830.1, WP_060980095.1, WP_060980339.1, WP_060979658.1, WP_060980295.1, WP_060977723.1, WP_060979701.1, WP_060979591.1, WP_060979272.1